Aminoacyl-tRNA biosynthesis - Nematolebias whitei (Rio pearlfish)
KEGG pathway nwh00970
Organism: Nematolebias whitei (Rio pearlfish) (Eukaryotes > Animals > Fishes > other Teleostei)
Genes are placed on KEGG's reference pathway by orthology. The organism may not use every step.
Class: Genetic Information Processing > Translation

[Reactions]
L-Tyrosine => L-Tyrosyl-tRNA(Tyr). ATP + L-Tyrosine + tRNA(Tyr) <=> AMP + Diphosphate + L-Tyrosyl-tRNA(Tyr) (R02918, EC 6.1.1.1). Catalysed by tyrosyl-tRNA synthetase: yars2 (119415857), yars1 (119425928).
L-Alanine => L-Alanyl-tRNA. ATP + L-Alanine + tRNA(Ala) <=> AMP + Diphosphate + L-Alanyl-tRNA (R03038, EC 6.1.1.7). Catalysed by alanyl-tRNA synthetase: aars1 (119416103), aars2 (119422751).
L-Arginine => L-Arginyl-tRNA(Arg). ATP + L-Arginine + tRNA(Arg) <=> AMP + Diphosphate + L-Arginyl-tRNA(Arg) (R03646, EC 6.1.1.19). Catalysed by arginyl-tRNA synthetase: rars2 (119417936), rars1 (119420385).
L-Asparagine => L-Asparaginyl-tRNA(Asn). ATP + L-Asparagine + tRNA(Asn) <=> AMP + Diphosphate + L-Asparaginyl-tRNA(Asn) (R03648, EC 6.1.1.22). Catalysed by asparaginyl-tRNA synthetase: 119410974, nars1 (119424779).
L-Asparaginyl-tRNA(Asn) => L-Aspartyl-tRNA(Asn). L-Asparaginyl-tRNA(Asn) + L-Glutamate + Orthophosphate + ADP <=> L-Aspartyl-tRNA(Asn) + L-Glutamine + ATP + H2O (R04212, EC 6.3.5.6). Catalysed by aspartyl-tRNA(Asn)/glutamyl-tRNA(Gln) amidotransferase subunit A: qrsl1 (119427747); aspartyl-tRNA(Asn)/glutamyl-tRNA(Gln) amidotransferase subunit B: gatb (119423102); aspartyl-tRNA(Asn)/glutamyl-tRNA(Gln) amidotransferase subunit C: gatc (119413081).
L-Cysteine => L-Cysteinyl-tRNA(Cys). ATP + L-Cysteine + tRNA(Cys) <=> AMP + Diphosphate + L-Cysteinyl-tRNA(Cys) (R03650, EC 6.1.1.16). Catalysed by cysteinyl-tRNA synthetase: cars1 (119427380), cars2 (119429150).
L-Glutamine => Glutaminyl-tRNA. ATP + L-Glutamine + tRNA(Gln) <=> AMP + Diphosphate + Glutaminyl-tRNA (R03652, EC 6.1.1.18). Catalysed by glutaminyl-tRNA synthetase: qars1 (119416768).
Glutaminyl-tRNA => L-Glutamyl-tRNA(Gln). Glutaminyl-tRNA + L-Glutamate + Orthophosphate + ADP <=> L-Glutamyl-tRNA(Gln) + L-Glutamine + ATP + H2O (R03905, EC 6.3.5.7). Catalysed by aspartyl-tRNA(Asn)/glutamyl-tRNA(Gln) amidotransferase subunit A: qrsl1; aspartyl-tRNA(Asn)/glutamyl-tRNA(Gln) amidotransferase subunit B: gatb; aspartyl-tRNA(Asn)/glutamyl-tRNA(Gln) amidotransferase subunit C: gatc.
Glycine => Glycyl-tRNA(Gly). ATP + Glycine + tRNA(Gly) <=> AMP + Diphosphate + Glycyl-tRNA(Gly) (R03654, EC 6.1.1.14). Catalysed by glycyl-tRNA synthetase: gars1 (119426562).
L-Histidine => L-Histidyl-tRNA(His). ATP + L-Histidine + tRNA(His) <=> AMP + Diphosphate + L-Histidyl-tRNA(His) (R03655, EC 6.1.1.21). Catalysed by histidyl-tRNA synthetase: hars (119409152).
L-Isoleucine => L-Isoleucyl-tRNA(Ile). ATP + L-Isoleucine + tRNA(Ile) <=> AMP + Diphosphate + L-Isoleucyl-tRNA(Ile) (R03656, EC 6.1.1.5). Catalysed by isoleucyl-tRNA synthetase: iars1 (119411838), iars2 (119427576).
L-Leucine => L-Leucyl-tRNA. ATP + L-Leucine + tRNA(Leu) <=> AMP + Diphosphate + L-Leucyl-tRNA (R03657, EC 6.1.1.4). Catalysed by leucyl-tRNA synthetase: 119419935.
L-Lysine => L-Lysyl-tRNA. ATP + L-Lysine + tRNA(Lys) <=> AMP + Diphosphate + L-Lysyl-tRNA (R03658, EC 6.1.1.6). Catalysed by lysyl-tRNA synthetase, class II: kars1 (119422225).
L-Methionine => L-Methionyl-tRNA. ATP + L-Methionine + tRNA(Met) <=> AMP + Diphosphate + L-Methionyl-tRNA (R03659, EC 6.1.1.10). Catalysed by methionyl-tRNA synthetase: mars2 (119408850), mars1 (119412421).
L-Methionyl-tRNA + 10-Formyltetrahydrofolate <=> Tetrahydrofolate + N-Formylmethionyl-tRNA (R03940, EC 2.1.2.9). Catalysed by methionyl-tRNA formyltransferase: mtfmt (119429706).
L-Phenylalanine => L-Phenylalanyl-tRNA(Phe). ATP + L-Phenylalanine + tRNA(Phe) <=> AMP + Diphosphate + L-Phenylalanyl-tRNA(Phe) (R03660, EC 6.1.1.20). Catalysed by phenylalanyl-tRNA synthetase alpha chain: farsa (119422085), fars2 (119426326); phenylalanyl-tRNA synthetase beta chain: 119429237, 119429239.
L-Proline => L-Prolyl-tRNA(Pro). ATP + L-Proline + tRNA(Pro) <=> AMP + Diphosphate + L-Prolyl-tRNA(Pro) (R03661, EC 6.1.1.15). Catalysed by prolyl-tRNA synthetase: pars2 (119407705); bifunctional glutamyl/prolyl-tRNA synthetase: eprs1 (119423751).
L-Serine => L-Seryl-tRNA(Ser). ATP + L-Serine + tRNA(Ser) <=> AMP + Diphosphate + L-Seryl-tRNA(Ser) (R03662, EC 6.1.1.11). Catalysed by seryl-tRNA synthetase: sars2 (119411142), sars1 (119417182).
L-Threonine => L-Threonyl-tRNA(Thr). ATP + L-Threonine + tRNA(Thr) <=> AMP + Diphosphate + L-Threonyl-tRNA(Thr) (R03663, EC 6.1.1.3). Catalysed by threonyl-tRNA synthetase: tars2 (119409397), 119413224, 119423666.
L-Tryptophan => L-Tryptophanyl-tRNA(Trp). ATP + L-Tryptophan + tRNA(Trp) <=> AMP + Diphosphate + L-Tryptophanyl-tRNA(Trp) (R03664, EC 6.1.1.2). Catalysed by tryptophanyl-tRNA synthetase: wars2 (119419729), wars1 (119427532).
L-Valine => L-Valyl-tRNA(Val). ATP + L-Valine + tRNA(Val) <=> AMP + Diphosphate + L-Valyl-tRNA(Val) (R03665, EC 6.1.1.9). Catalysed by valyl-tRNA synthetase: vars1 (119409314), vars2 (119426044).
L-Aspartate => L-Aspartyl-tRNA(Asp). tRNA(Asp) + L-Aspartate + ATP <=> L-Aspartyl-tRNA(Asp) + Diphosphate + AMP (R05577, EC 6.1.1.12). Catalysed by aspartyl-tRNA synthetase: dars2 (119414457); aspartyl-tRNA synthetase: dars1 (119419539).
L-Glutamate => L-Glutamyl-tRNA(Glu). tRNA(Glu) + L-Glutamate + ATP <=> L-Glutamyl-tRNA(Glu) + Diphosphate + AMP (R05578, EC 6.1.1.17). Catalysed by glutamyl-tRNA synthetase: ears2 (119422966); bifunctional glutamyl/prolyl-tRNA synthetase: eprs1.
L-Serine => L-Seryl-tRNA(Sec). ATP + L-Serine + tRNA(Sec) <=> AMP + Diphosphate + L-Seryl-tRNA(Sec) (R08218, EC 6.1.1.11). Catalysed by seryl-tRNA synthetase: sars2, sars1.
L-Seryl-tRNA(Sec) => O-Phosphoseryl-tRNA(Sec). L-Seryl-tRNA(Sec) + ATP <=> O-Phosphoseryl-tRNA(Sec) + ADP (R08223, EC 2.7.1.164). Catalysed by O-phosphoseryl-tRNA(Sec) kinase: pstk (119423719).
O-Phosphoseryl-tRNA(Sec) => L-Selenocysteinyl-tRNA(Sec). O-Phosphoseryl-tRNA(Sec) + Selenophosphoric acid + H2O <=> L-Selenocysteinyl-tRNA(Sec) + 2 Orthophosphate (R08224, EC 2.9.1.2). Catalysed by O-phospho-L-seryl-tRNASec:L-selenocysteinyl-tRNA synthase: sepsecs (119409000).
